Isopentenyl diphosphate biosynthesis via DXP pathway in Marinobacter maroccanus

Class: Isoprenoid biosynthesis. Proteins placed by automatic annotation (unreviewed entries).

Sub-pathway: isopentenyl diphosphate from 1-deoxy-D-xylulose 5-phosphate
Step 1 of 6: 1-deoxy-D-xylulose-5-phosphate reductoisomerase (EC 1.1.1.267). Genes: dxr (KEHDKFFH_19470, A0A2S5Z502)
  2-C-methyl-D-erythritol 4-phosphate + NADP(+) = 1-deoxy-D-xylulose 5-phosphate + NADPH + H(+) [RHEA:13717]
Step 2 of 6: 2-C-methyl-D-erythritol 4-phosphate cytidylyltransferase (EC 2.7.7.60). Genes: ispD (KEHDKFFH_04490, A0A2S5ZEH1)
  2-C-methyl-D-erythritol 4-phosphate + CTP + H(+) = 4-CDP-2-C-methyl-D-erythritol + diphosphate [RHEA:13429]
Step 3 of 6: 4-(cytidine 5'-diphospho)-2-C-methyl-D-erythritol kinase (EC 2.7.1.148). Genes: ispE (KEHDKFFH_11965, A0A2S5Z9H6)
  4-CDP-2-C-methyl-D-erythritol + ATP = 4-CDP-2-C-methyl-D-erythritol 2-phosphate + ADP + H(+) [RHEA:18437]
Step 4 of 6: 2-C-methyl-D-erythritol 2,4-cyclodiphosphate synthase (EC 4.6.1.12). Genes: ispF (KEHDKFFH_04485, A0A2S5ZE81)
  4-CDP-2-C-methyl-D-erythritol 2-phosphate = 2-C-methyl-D-erythritol 2,4-cyclic diphosphate + CMP [RHEA:23864]
Step 5 of 6: (E)-4-hydroxy-3-methylbut-2-enyl-diphosphate synthase (flavodoxin) (EC 1.17.7.3). Genes: ispG (KEHDKFFH_03410, A0A2S5ZDM6)
  (2E)-4-hydroxy-3-methylbut-2-enyl diphosphate + oxidized [flavodoxin] + H2O + 2 H(+) = 2-C-methyl-D-erythritol 2,4-cyclic diphosphate + reduced [flavodoxin] [RHEA:43604]
Step 6 of 6: 4-hydroxy-3-methylbut-2-enyl diphosphate reductase (EC 1.17.7.4). Genes: ispH (KEHDKFFH_17760, A0A2S5Z5W0)
  isopentenyl diphosphate + 2 oxidized [2Fe-2S]-[ferredoxin] + H2O = (2E)-4-hydroxy-3-methylbut-2-enyl diphosphate + 2 reduced [2Fe-2S]-[ferredoxin] + 2 H(+) [RHEA:24488]
  dimethylallyl diphosphate + 2 oxidized [2Fe-2S]-[ferredoxin] + H2O = (2E)-4-hydroxy-3-methylbut-2-enyl diphosphate + 2 reduced [2Fe-2S]-[ferredoxin] + 2 H(+) [RHEA:24825]
